Sphingolipid metabolism in Stachybotrys elegans

Class: Lipid metabolism. Proteins placed by automatic annotation (unreviewed entries).

Member: sphingolipid 4-desaturase (EC 1.14.19.17). Genes: B0I35DRAFT_347468 (A0A8K0SV58)
  an N-acylsphinganine + 2 Fe(II)-[cytochrome b5] + O2 + 2 H(+) = an N-acylsphing-4-enine + 2 Fe(III)-[cytochrome b5] + 2 H2O [RHEA:46544]
Other members. Genes: B0I35DRAFT_238123 (A0A8K0SUG2), B0I35DRAFT_517646 (A0A8K0WJD3), B0I35DRAFT_348250 (A0A8K0WUC8)
